glycine betaine biosynthesis III (plants)

Organism: Volvox carteri
Source: VcarteriCyc enzyme list, placed on PMN pathways by enzyme name (computationally predicted pathway/genome database)

Identifier: PWY1F-353
Synonyms: glycine betaine biosynthesis
Pathway class: Betaine Biosynthesis
Linked pathways: choline -> choline biosynthesis I
Evidence in the reference record: computational

Summary (from the reference record of this pathway):
General background Glycine betaine (N,N,N-trimethylglycine) is a very efficient osmolyte found in a wide range of bacteria and plants, where it is accumulated at high cytoplasmic concentrations in response to osmotic stress, to act as an osmoprotectant. In addition to its osmoprotectant activity, glycine betaine is also a potent protectant against mutagenic compounds [PMID 12730887, 15802867] and radiation-induced damage [PMID 12841603]. Glycine betaine can either be taken up directly from the environment, or synthesized. A common biosynthesis pathway for glycine betaine is from choline, utilizing a two-step pathway with betaine aldehyde as intermediate. This pathway is conserved in bacteria and plants, but shows divergence in the enzymes involved. Gram-negative bacteria, Gram-positive bacteria and higher plants all use a betaine aldehyde dehydrogenase (EC 1.2.1.8) to catalyze the conversion of betaine aldehyde to glycine betaine. The choline-to-betaine aldehyde reaction, however, is divergent: Gram-negative bacteria such as E. coli, Pseudomonas aeruginosa, and Synorhizobium meliloti utilize a choline dehydrogenase (EC 1.1.99.1) (see glycine betaine biosynthesis I (Gram-negative bacteria)), Gram-positive bacteria, such as Bacillus subtilis, use an alcohol dehydrogenase (EC 1.1.1.1) (see glycine betaine biosynthesis II (Gram-positive bacteria)), while high plants use a choline monooxygenase (EC 1.14.15.7) (this pathway). Certain Gram-positive bacteria, such as Arthrobacter pascens and Arthrobacter globiformis, as well as the fungus Cylindrocarpon didymun, use yet another enzyme to catalyze this conversion: they use a soluble choline oxidase that catalyzes both steps (see choline degradation II). There exists at least one more variation for the synthesis of glycine betaine, which is found in several halotolerant bacteria. The pathway was found in Halorhodospira halochloris (previously known as Ectothiorhodospira halochloris) and several other organisms, which synthesize glycine betaine from glycine through a series of methylation reactions [PMID 10896953] (see glycine betaine biosynthesis IV (from glycine)). However, since methylation reactions are among the most energy-consuming processes in nature (the regeneration of one active methyl group of S-adenosylmethionine costs the cell 12 ATP equivalents), it is not surprising that this pathway is less common. About this pathway Glycine betain biosynthesis in plants differs from that in bacteria and animal. Plants convert choline to betaine aldehyde by the activity of choline monooxygenase, a Rieske type iron-sulfur-containing enzyme, whereas bacteria and animals catalyze this reaction utilizing either choline dehydrogenase or choline oxidase. The two enzymes of this pathway have been characterized in plants including spinach and sugar beet. Arabidopsis is generally considered a non-glycine betaine accumulating plant [PMID 12192001], yet data suggests the endogenous glycine betaine level can be induced by cold acclimation and water stress [PMID 11378169].

Steps:
1. choline + dioxygen + 2 reduced ferredoxin [iron-sulfur] cluster + 2 H+ => betaine aldehyde hydrate + H2O + 2 oxidized ferredoxin [iron-sulfur] cluster (EC 1.14.15.7; RXN1F-357)
   no enzyme is linked to this step in the database
2. betaine aldehyde hydrate <=> betaine aldehyde + H2O (RXN-6268; spontaneous)
3. betaine aldehyde + NAD+ + H2O => 2 H+ + glycine betaine + NADH (EC 1.2.1.8; BADH-RXN)
   enzyme: betaine aldehyde dehydrogenase, encoded by Vocar.0004s0008

Genes (1): Vocar.0004s0008
